Pathway: Cyanoamino acid metabolism - Catenibacterium mitsuokai
KEGG pathway cmit00460
Organism: Catenibacterium mitsuokai (Prokaryotes > Bacteria > other Bacillota > Catenibacterium)
Derived from the reference map by orthology, which does not show that the pathway is active here.
Class: Metabolism > Metabolism of other amino acids

## Reactions
* L-Aspartate => L-Asparagine. ATP + L-Aspartate + Ammonia <=> AMP + Diphosphate + L-Asparagine (R00483, EC 6.3.1.1). Catalysed by aspartate--ammonia ligase: asnA (NQ499_12570).
* L-Asparagine => L-Aspartate. L-Asparagine + H2O <=> L-Aspartate + Ammonia (R00485, EC 3.5.1.1). Catalysed by L-asparaginase: NQ499_04675.
* Glycine <=> L-Serine. 5,10-Methylenetetrahydrofolate + Glycine + H2O <=> Tetrahydrofolate + L-Serine (R00945, EC 2.1.2.1). Catalysed by glycine hydroxymethyltransferase: NQ499_13395.
